Riboflavin metabolism - Microbacterium fluminis CJ88
KEGG pathway mflm00740
Organism: Microbacterium fluminis CJ88
Genes are placed on KEGG's reference pathway by orthology. The organism may not use every step.
Only part of this genome's gene assignments is listed here.
Class: Metabolism > Metabolism of cofactors and vitamins

Reactions
* GTP => 2,5-Diamino-6-(5-phospho-D-ribosylamino)pyrimidin-4(3H)-one. GTP + 4 H2O <=> Formate + 2,5-Diamino-6-(5-phospho-D-ribosylamino)pyrimidin-4(3H)-one + 2 Orthophosphate (R00425, EC 3.5.4.25). Catalysed by 3,4-dihydroxy 2-butanone 4-phosphate synthase / GTP cyclohydrolase II: ribA (ACSJDX_00320).
* D-Ribulose 5-phosphate => L-3,4-Dihydroxybutan-2-one 4-phosphate. D-Ribulose 5-phosphate <=> L-3,4-Dihydroxybutan-2-one 4-phosphate + Formate (R07281, EC 4.1.99.12). Catalysed by 3,4-dihydroxy 2-butanone 4-phosphate synthase / GTP cyclohydrolase II: ribA.
